L-kynurenine degradation in Paenarthrobacter aurescens

Class: Amino-acid degradation. Proteins placed by automatic annotation (unreviewed entries).

Sub-pathway: L-alanine and anthranilate from L-kynurenine
Step 1 of 1: kynureninase (EC 3.7.1.3). Genes: AAU01_26500 (A0A4Y3NHH9)
  3-hydroxy-L-kynurenine + H2O = 3-hydroxyanthranilate + L-alanine + H(+) [RHEA:25143]
  L-kynurenine + H2O = anthranilate + L-alanine + H(+) [RHEA:16813]
